Organism: Solanum tuberosum
Source: PlantRegMap
Method: promoter scan with the factor's binding motif, no further support

Genes with the motif in their promoter (636):
PGSC0003DMG400027048, PGSC0003DMG400041488, PGSC0003DMG400022881, PGSC0003DMG401020463, PGSC0003DMG400007281, PGSC0003DMG400046603, PGSC0003DMG400034870, PGSC0003DMG400039348, PGSC0003DMG400038966, PGSC0003DMG400029649, PGSC0003DMG400012293, PGSC0003DMG400022897, PGSC0003DMG400028011, PGSC0003DMG402016926, PGSC0003DMG400035237, PGSC0003DMG400043983, PGSC0003DMG401014948, PGSC0003DMG400034993, PGSC0003DMG400044773, PGSC0003DMG400021591, PGSC0003DMG400009481, PGSC0003DMG400029773, PGSC0003DMG400019443, PGSC0003DMG400046357, PGSC0003DMG400017952,
PGSC0003DMG400043175, PGSC0003DMG400034632, PGSC0003DMG400006141, PGSC0003DMG400025857, PGSC0003DMG400037038, PGSC0003DMG401028242, PGSC0003DMG400029447, PGSC0003DMG400028379, PGSC0003DMG400004879, PGSC0003DMG400035961, PGSC0003DMG400044281, PGSC0003DMG400010048, PGSC0003DMG400026525, PGSC0003DMG400024782, PGSC0003DMG400019734, PGSC0003DMG400016669, PGSC0003DMG400038837, PGSC0003DMG400042404, PGSC0003DMG403016981, PGSC0003DMG400045211, PGSC0003DMG400038326, PGSC0003DMG400008460, PGSC0003DMG400007002, PGSC0003DMG400043729, PGSC0003DMG400000978,
PGSC0003DMG400009274, PGSC0003DMG400036227, PGSC0003DMG400019174, PGSC0003DMG400026580, PGSC0003DMG402023885, PGSC0003DMG400030134, PGSC0003DMG400001503, PGSC0003DMG400027857, PGSC0003DMG400045435, PGSC0003DMG400046250, PGSC0003DMG400007058, PGSC0003DMG400046370, PGSC0003DMG400042512, PGSC0003DMG400008403, PGSC0003DMG400013044, PGSC0003DMG401026315, PGSC0003DMG400014251, PGSC0003DMG400001011, PGSC0003DMG400009184, PGSC0003DMG400038250, PGSC0003DMG400020255, PGSC0003DMG400043843, PGSC0003DMG400001674, PGSC0003DMG400007985, PGSC0003DMG400004301,
PGSC0003DMG400036922, PGSC0003DMG400014862, PGSC0003DMG400045777, PGSC0003DMG400010244, PGSC0003DMG400004904, PGSC0003DMG402024957, PGSC0003DMG401001235, PGSC0003DMG400003355, PGSC0003DMG400046877, PGSC0003DMG400035650, PGSC0003DMG400021858, PGSC0003DMG400037785, PGSC0003DMG400020521, PGSC0003DMG400008157, PGSC0003DMG400041236, PGSC0003DMG400010416, PGSC0003DMG400033154, PGSC0003DMG400034523, PGSC0003DMG400039305, PGSC0003DMG400038112, PGSC0003DMG400047143, PGSC0003DMG400037796, PGSC0003DMG400023656, PGSC0003DMG400023356, PGSC0003DMG400013194,
PGSC0003DMG400041694, PGSC0003DMG400021931, PGSC0003DMG400047264, PGSC0003DMG400040505, PGSC0003DMG400027667, PGSC0003DMG400022649, PGSC0003DMG400035940, PGSC0003DMG400039688, PGSC0003DMG400017909, PGSC0003DMG400029172, PGSC0003DMG400026753, PGSC0003DMG400042914, PGSC0003DMG400004925, PGSC0003DMG400037568, PGSC0003DMG400028835, PGSC0003DMG400001406, PGSC0003DMG400020833, PGSC0003DMG400044406, PGSC0003DMG400015591, PGSC0003DMG400029654, PGSC0003DMG400000165, PGSC0003DMG400005212, PGSC0003DMG400011783, PGSC0003DMG400013108, PGSC0003DMG400010274,
PGSC0003DMG400022462, PGSC0003DMG400017948, PGSC0003DMG400035903, PGSC0003DMG400041092, PGSC0003DMG400024615, PGSC0003DMG400004800, PGSC0003DMG400004554, PGSC0003DMG400037458, PGSC0003DMG400041278, PGSC0003DMG400043145, PGSC0003DMG400011307, PGSC0003DMG400042109, PGSC0003DMG400000023, PGSC0003DMG400007004, PGSC0003DMG402030137, PGSC0003DMG400035124, PGSC0003DMG400011548, PGSC0003DMG400039453, PGSC0003DMG400040692, PGSC0003DMG400039229, PGSC0003DMG402000943, PGSC0003DMG400000951, PGSC0003DMG403018810, PGSC0003DMG400039254, PGSC0003DMG400045736,
PGSC0003DMG400040442, PGSC0003DMG400004525, PGSC0003DMG400021758, PGSC0003DMG400006482, PGSC0003DMG400040855, PGSC0003DMG402012996, PGSC0003DMG400036634, PGSC0003DMG400026425, PGSC0003DMG400001490, PGSC0003DMG400036179, PGSC0003DMG401006035, PGSC0003DMG400037589, PGSC0003DMG400024823, PGSC0003DMG400012990, PGSC0003DMG400034891, PGSC0003DMG400010429, PGSC0003DMG400016081, PGSC0003DMG400044698, PGSC0003DMG401012996, PGSC0003DMG400014977, PGSC0003DMG400012162, PGSC0003DMG400015860, PGSC0003DMG400040240, PGSC0003DMG400045552, PGSC0003DMG400015228,
PGSC0003DMG400016830, PGSC0003DMG400022192, PGSC0003DMG400016268, PGSC0003DMG400029574, PGSC0003DMG400023952, PGSC0003DMG400002091, PGSC0003DMG400029472, PGSC0003DMG400037357, PGSC0003DMG400041902, PGSC0003DMG400018945, PGSC0003DMG400043966, PGSC0003DMG400041223, PGSC0003DMG400041120, PGSC0003DMG400009154, PGSC0003DMG400019730, PGSC0003DMG400015696, PGSC0003DMG400030742, LEA2-1, PGSC0003DMG400016805, PGSC0003DMG400017171, PGSC0003DMG400008522, PGSC0003DMG400022782, PGSC0003DMG402009392, PGSC0003DMG400030126, PGSC0003DMG400012487,
PGSC0003DMG400035638, PGSC0003DMG400045529, PGSC0003DMG401016617, PGSC0003DMG400041098, PGSC0003DMG400012491, PGSC0003DMG400044464, PGSC0003DMG400045145, PGSC0003DMG400044893, PGSC0003DMG400038613, PGSC0003DMG400025380, PGSC0003DMG402024737, PGSC0003DMG400015761, PGSC0003DMG400010397, PGSC0003DMG400015660, PGSC0003DMG400042746, PGSC0003DMG400024902, PGSC0003DMG400003280, PGSC0003DMG400026833, PGSC0003DMG400043821, PGSC0003DMG400021213, PGSC0003DMG400030982, PGSC0003DMG400006265, PGSC0003DMG400009859, PGSC0003DMG400038891, PGSC0003DMG400007228,
PGSC0003DMG400037957, PGSC0003DMG400039230, PGSC0003DMG400046064, PGSC0003DMG400040491, PGSC0003DMG400022152, PGSC0003DMG400041763, PGSC0003DMG400024521, PGSC0003DMG400039107, PGSC0003DMG400010136, PGSC0003DMG400016821, PGSC0003DMG400037130, PGSC0003DMG400030428, PGSC0003DMG400007347, PGSC0003DMG400025007, PGSC0003DMG400037368, PGSC0003DMG402018748, PGSC0003DMG401018380, PGSC0003DMG400045947, PGSC0003DMG400001361, PGSC0003DMG400003356, PGSC0003DMG400010140, PGSC0003DMG400019977, PGSC0003DMG400006639, PGSC0003DMG400035387, PGSC0003DMG400014222,
PGSC0003DMG400016919, PGSC0003DMG400016493, PGSC0003DMG400000196, PGSC0003DMG400020441, PGSC0003DMG400024623, PGSC0003DMG400044877, PGSC0003DMG401004300, PGSC0003DMG400045550, PGSC0003DMG400040074, PGSC0003DMG400010646, PGSC0003DMG400046482, PGSC0003DMG400006945, PGSC0003DMG400004577, PGSC0003DMG400040006, PGSC0003DMG400019431, PGSC0003DMG400000338, PGSC0003DMG400040412, PGSC0003DMG400013685, PGSC0003DMG400002239, PGSC0003DMG400035418, PGSC0003DMG400005893, PGSC0003DMG400043533, PGSC0003DMG400042070, PGSC0003DMG400018079, PGSC0003DMG400044172,
PGSC0003DMG400010421, PGSC0003DMG400044115, PGSC0003DMG400028893, PGSC0003DMG400020288, PGSC0003DMG400029568, PGSC0003DMG402012477, PGSC0003DMG400006436, PGSC0003DMG400030399, PGSC0003DMG400022795, PGSC0003DMG400036430, PGSC0003DMG401010056, PGSC0003DMG400002904, PGSC0003DMG400025729, PGSC0003DMG401000524, PGSC0003DMG400018619, PGSC0003DMG400009276, PGSC0003DMG401016396, PGSC0003DMG400047232, PGSC0003DMG400019956, PGSC0003DMG400045032, PGSC0003DMG400042000, PGSC0003DMG400040591, PGSC0003DMG400027785, PGSC0003DMG400023933, PGSC0003DMG400002163,
PGSC0003DMG400046638, PGSC0003DMG400013367, PGSC0003DMG400040251, PGSC0003DMG400040324, PGSC0003DMG400028581, PGSC0003DMG400014970, PGSC0003DMG400028407, PGSC0003DMG400038764, PGSC0003DMG400014531, PGSC0003DMG400017885, PGSC0003DMG400010831, PGSC0003DMG400040187, PGSC0003DMG400043202, PGSC0003DMG400041603, PGSC0003DMG400027554, PGSC0003DMG400014918, PGSC0003DMG400011420, PGSC0003DMG400037309, PGSC0003DMG400008640, PGSC0003DMG400031266, PGSC0003DMG400035962, PGSC0003DMG400013021, PGSC0003DMG400039746, PGSC0003DMG400008012, PGSC0003DMG400011545,
PGSC0003DMG400022677, PGSC0003DMG400005124, PGSC0003DMG400005749, PGSC0003DMG401032547, PGSC0003DMG400039251, PGSC0003DMG402022285, atpE, PGSC0003DMG400045644, PGSC0003DMG400017830, PGSC0003DMG400030747, PGSC0003DMG400011711, PGSC0003DMG400010431, PGSC0003DMG400016969, PGSC0003DMG400035662, PGSC0003DMG402028574, PGSC0003DMG400008874, PGSC0003DMG400041634, PGSC0003DMG400001217, PGSC0003DMG400006560, PGSC0003DMG400004986, PGSC0003DMG400006663, PGSC0003DMG400024563, PGSC0003DMG400023125, PGSC0003DMG400046178, PGSC0003DMG400012971,
PGSC0003DMG400001981, PGSC0003DMG400019402, PGSC0003DMG400036682, PGSC0003DMG400038726, PGSC0003DMG400042828, PGSC0003DMG400001896, PGSC0003DMG400041830, PGSC0003DMG400045692, PGSC0003DMG401029299, PGSC0003DMG400028632, PGSC0003DMG400038575, PGSC0003DMG402023448, PGSC0003DMG400031153, PGSC0003DMG400046087, PGSC0003DMG400038248, PGSC0003DMG401029332, PGSC0003DMG400011016, PGSC0003DMG400040214, PGSC0003DMG400039263, PGSC0003DMG400024788, PGSC0003DMG400034594, PGSC0003DMG400041683, PGSC0003DMG400044539, PGSC0003DMG400037062, PGSC0003DMG400039284,
PGSC0003DMG402024140, PGSC0003DMG400035683, PGSC0003DMG400000032, PGSC0003DMG400025877, PGSC0003DMG400022231, PGSC0003DMG402014333, PGSC0003DMG400019967, PGSC0003DMG400016101, PGSC0003DMG401011442, PGSC0003DMG400040644, PGSC0003DMG400025894, PGSC0003DMG400005025, PGSC0003DMG400038259, PGSC0003DMG400042080, PGSC0003DMG400002933, PGSC0003DMG400019424, PGSC0003DMG402011001, PGSC0003DMG401003010, PGSC0003DMG400006266, PGSC0003DMG400002082, PGSC0003DMG400002234, PGSC0003DMG402000515, PGSC0003DMG400026228, PGSC0003DMG400030180, PGSC0003DMG400046598,
PGSC0003DMG400036515, PGSC0003DMG400001478, PGSC0003DMG400034348, PGSC0003DMG400017612, PGSC0003DMG400046995, PGSC0003DMG400020293, PGSC0003DMG400013832, PGSC0003DMG400010572, PGSC0003DMG400039678, PGSC0003DMG400035515, PGSC0003DMG400013392, PGSC0003DMG400009878, PGSC0003DMG400035937, PGSC0003DMG400045074, PGSC0003DMG400035438, PGSC0003DMG400034611, PGSC0003DMG400009350, PGSC0003DMG400043425, PGSC0003DMG400013912, PGSC0003DMG400026096, PGSC0003DMG400039320, PGSC0003DMG400043762, PGSC0003DMG400035805, PGSC0003DMG400024206, PGSC0003DMG400042053,
PGSC0003DMG400045919, PGSC0003DMG400008584, PGSC0003DMG400033651, PGSC0003DMG400038736, PGSC0003DMG400008481, PGSC0003DMG400040244, PGSC0003DMG400010141, PGSC0003DMG400022558, PGSC0003DMG400040045, PGSC0003DMG400039854, PGSC0003DMG400044889, PGSC0003DMG400011848, PGSC0003DMG401024957, PGSC0003DMG400042993, PGSC0003DMG400044200, PGSC0003DMG400014371, PGSC0003DMG400045530, PGSC0003DMG400000252, PGSC0003DMG400008438, PGSC0003DMG400017762, PGSC0003DMG400027835, PGSC0003DMG400003143, PGSC0003DMG400036837, PGSC0003DMG400001216, PGSC0003DMG400011271,
PGSC0003DMG400016283, PGSC0003DMG401016046, PGSC0003DMG400016636, PGSC0003DMG400041459, PGSC0003DMG400019552, PGSC0003DMG400014338, PGSC0003DMG403029448, PGSC0003DMG400025895, PGSC0003DMG400037524, PGSC0003DMG401010558, PGSC0003DMG400005494, PGSC0003DMG403028079, PGSC0003DMG400041009, PGSC0003DMG400017184, PGSC0003DMG400034426, PGSC0003DMG400025997, PGSC0003DMG400028589, PGSC0003DMG400007953, PGSC0003DMG400014967, PGSC0003DMG402014948, PGSC0003DMG400035140, PGSC0003DMG400011033, PGSC0003DMG400028480, PGSC0003DMG400016501, PGSC0003DMG400008801,
PGSC0003DMG400021237, PGSC0003DMG400030979, PGSC0003DMG400041895, PGSC0003DMG400013426, PGSC0003DMG401014844, PGSC0003DMG400040134, PGSC0003DMG400000368, PGSC0003DMG400044021, PGSC0003DMG400008023, PGSC0003DMG400024486, PGSC0003DMG400021516, PGSC0003DMG400004807, PGSC0003DMG400040447, PGSC0003DMG400010049, PGSC0003DMG400038652, PGSC0003DMG400045160, PGSC0003DMG400040875, PGSC0003DMG400043484, PGSC0003DMG400039634, PGSC0003DMG400014028, PGSC0003DMG400019200, PGSC0003DMG400044049, PGSC0003DMG400046312, PGSC0003DMG400027719, PGSC0003DMG400036165,
PGSC0003DMG400000710, PGSC0003DMG400043430, PGSC0003DMG400040862, PGSC0003DMG400008589, PGSC0003DMG400011630, PGSC0003DMG400024718, PGSC0003DMG400026065, PGSC0003DMG400045141, PGSC0003DMG400026196, PGSC0003DMG400007295, PGSC0003DMG400001794, PGSC0003DMG400045980, PGSC0003DMG400047038, PGSC0003DMG400030347, PGSC0003DMG400003942, PGSC0003DMG400031068, PGSC0003DMG400035360, PGSC0003DMG400046074, PGSC0003DMG400037105, PGSC0003DMG400036481, PGSC0003DMG400035203, PGSC0003DMG400027787, PGSC0003DMG400031830, PGSC0003DMG400017223, PGSC0003DMG400037119,
PGSC0003DMG400040297, PGSC0003DMG400031326, PGSC0003DMG400034385, PGSC0003DMG400006347, PGSC0003DMG400038778, PGSC0003DMG400002384, PGSC0003DMG400029339, PGSC0003DMG400016029, PGSC0003DMG400017743, PGSC0003DMG400028955, PGSC0003DMG400005217, PGSC0003DMG400004893, PGSC0003DMG400024914, PGSC0003DMG400033035, PGSC0003DMG400011179, PGSC0003DMG400029115, PGSC0003DMG400019495, PGSC0003DMG400023164, PGSC0003DMG401025863, PGSC0003DMG400008201, PGSC0003DMG400042028, PGSC0003DMG400020599, PGSC0003DMG400021585, PGSC0003DMG402018444, PGSC0003DMG401015827,
PGSC0003DMG400022769, PGSC0003DMG400009225, PGSC0003DMG400013784, PGSC0003DMG400029323, PGSC0003DMG400046152, PGSC0003DMG400037249, PGSC0003DMG400022705, PGSC0003DMG400022292, PGSC0003DMG400034536, PGSC0003DMG400045344, PGSC0003DMG400034342, PGSC0003DMG400013466, PGSC0003DMG400029412, PGSC0003DMG400023542, PGSC0003DMG400030401, PGSC0003DMG400009393, PGSC0003DMG400018317, PGSC0003DMG400030218, PGSC0003DMG400006533, PGSC0003DMG400040040, PGSC0003DMG400044231, PGSC0003DMG400021382, PGSC0003DMG400001843, PGSC0003DMG400018575, PGSC0003DMG400035196,
PGSC0003DMG400000652, PGSC0003DMG400010370, PGSC0003DMG400034679, PGSC0003DMG400001680, PGSC0003DMG400004706, PGSC0003DMG400018375, PGSC0003DMG400032164, PGSC0003DMG400029939, PGSC0003DMG401012908, PGSC0003DMG400044662, PGSC0003DMG400042484, PGSC0003DMG400021443, PGSC0003DMG400029571, PGSC0003DMG400006196, PGSC0003DMG400044469, PGSC0003DMG400043392, PGSC0003DMG400027119, PGSC0003DMG404029448, PGSC0003DMG400033914, PGSC0003DMG400001492, PGSC0003DMG400019981, PGSC0003DMG400046468, PGSC0003DMG401010614, PGSC0003DMG400046297, PGSC0003DMG400021508,
PGSC0003DMG400003633, PGSC0003DMG400026152, PGSC0003DMG400041303, PGSC0003DMG400004969, PGSC0003DMG400014546, PGSC0003DMG400025593, PGSC0003DMG400025520, PGSC0003DMG400022286, PGSC0003DMG400047345, PGSC0003DMG400040675, PGSC0003DMG400045465, PGSC0003DMG400001372, PGSC0003DMG400018994, PGSC0003DMG400024265, PGSC0003DMG400028384, PGSC0003DMG400030363, PGSC0003DMG400041154, PGSC0003DMG400024057, PGSC0003DMG400036621, PGSC0003DMG400004865, PGSC0003DMG400041405, PGSC0003DMG400009953, PGSC0003DMG400040755, PGSC0003DMG400045779, PGSC0003DMG400017918,
PGSC0003DMG401014410, PGSC0003DMG401021988, PGSC0003DMG400029838, PGSC0003DMG400037498, PGSC0003DMG400017483, PGSC0003DMG400025267, PGSC0003DMG400034552, PGSC0003DMG401028367, PGSC0003DMG400043305, PGSC0003DMG400035621, PGSC0003DMG400045022

Regulon: PGSC0003DMG400017505 targets
